Pathway: Lysine degradation - Pseudopropionibacterium propionicum
KEGG pathway ppc00310
Organism: Pseudopropionibacterium propionicum (Prokaryotes > Bacteria > Actinomycetota > Arachnia)
Genes are placed on KEGG's reference pathway by orthology. The organism may not use every step.
Class: Metabolism > Amino acid metabolism

Reactions
  5-Oxopentanoate <=> Glutarate. 5-Oxopentanoate + NAD+ + H2O <=> Glutarate + NADH + H+ (R02401, EC 1.2.1.20). Catalysed by succinate-semialdehyde dehydrogenase / glutarate-semialdehyde dehydrogenase: HMPREF9154_1554.
  Enzyme N6-(dihydrolipoyl)lysine => Enzyme N6-(lipoyl)lysine. Enzyme N6-(dihydrolipoyl)lysine + NAD+ <=> Enzyme N6-(lipoyl)lysine + NADH + H+ (R07618, EC 1.8.1.4). Catalysed by dihydrolipoyl dehydrogenase: lpdA_2 (HMPREF9154_1580), lpdA_1 (HMPREF9154_0645), HMPREF9154_2102.
  (2R,5S)-2,5-Diaminohexanoate <=> 2-Amino-5-oxohexanoate. (2R,5S)-2,5-Diaminohexanoate + H2O + NAD+ <=> 2-Amino-5-oxohexanoate + Ammonia + NADH + H+ (R04687, EC 1.4.1.12). Catalysed by 2,4-diaminopentanoate dehydrogenase: HMPREF9154_0892.
  (2R,5S)-2,5-Diaminohexanoate <=> 2-Amino-5-oxohexanoate. (2R,5S)-2,5-Diaminohexanoate + H2O + NADP+ <=> 2-Amino-5-oxohexanoate + Ammonia + NADPH + H+ (R04688, EC 1.4.1.12). Catalysed by 2,4-diaminopentanoate dehydrogenase: HMPREF9154_0892.
